One subsystem of EMBL GEMs Methylobacillus rhizosphaerae Ca 68, a genome-scale metabolic model of Methylobacillus rhizosphaerae Ca 68: 11 reactions and 12 genes.
The model file names no subsystems; reactions are grouped by the subsystem or pathway that their identifiers have in BiGG, VMH, KEGG or MetaCyc, so a group may be only a fragment of its pathway.

1. Homoserine O trans acetylase, EC 2.3.1.31
   Acetyl-CoA + L-Homoserine <=> CoA + O Acetyl L homoserine  (cytosol)
   Genes: WP_089374306.1 and WP_089374307.1

2. O acetylhomoserine  thiol  lyase, EC 2.5.1.49
   Hydrogen sulfide + O Acetyl L homoserine => Acetate + H+ + L-Homocysteine  (cytosol)
   Genes: WP_089375434.1

3. Adenosylhomocysteinase, EC 3.3.1.1
   S-Adenosyl-L-homocysteine + H2O <=> Adenosine + L-Homocysteine  (cytosol)
   Genes: WP_089375212.1

4. Methionine synthase, EC 2.1.1.13
   5-Methyltetrahydrofolate + L-Homocysteine => H+ + L-Methionine + 5,6,7,8-Tetrahydrofolate  (cytosol)
   Genes: WP_089374280.1 or WP_089375930.1

5. Methionine adenosyltransferase, EC 2.5.1.6
   ATP + H2O + L-Methionine => S-Adenosyl-L-methionine + Phosphate + Diphosphate  (cytosol)
   Genes: WP_089375391.1

6. Cytosine 5 methyltransferase, EC 2.1.1.37
   S-Adenosyl-L-methionine + Cytosine <=> S-Adenosyl-L-homocysteine + H+ + 5-Methylcytosine  (cytosol)

7. Methionine oxidation (spontaneous)
   Hydrogen peroxide + L-Methionine => H2O + L-Methionine Sulfoxide  (cytosol)
   Genes: none (spontaneous)

8. L-methionine-S-oxide reductase, EC 1.8.4.14
   L-Methionine Sulfoxide + Reduced thioredoxin => H2O + L-Methionine + Oxidized thioredoxin  (cytosol)
   Genes: WP_089376033.1 or (WP_089374432.1 and WP_089376033.1) or (WP_089374653.1 and WP_089376033.1) or (WP_089374939.1 and WP_089376033.1)

9. Methionine oxidation 2 (spontaneous)
   Hydrogen peroxide + L-Methionine => H2O + L-methionine-R-sulfoxide  (cytosol)
   Genes: none (spontaneous)

10. L-methionine-R-sulfoxide reductase, EC 1.8.4.14
   L-methionine-R-sulfoxide + Reduced thioredoxin => H2O + L-Methionine + Oxidized thioredoxin  (cytosol)
   Genes: WP_089376033.1 or (WP_089374432.1 and WP_089375343.1) or (WP_089374653.1 and WP_089375343.1) or (WP_089374939.1 and WP_089375343.1)

11. METS, EC 2.1.1.13
   5-Methyltetrahydrofolate + L-Homocysteine => L-Methionine + 5,6,7,8-Tetrahydrofolate  (cytosol)
   Genes: WP_089374280.1 or WP_089375930.1

Genes: WP_089375212.1, WP_089375434.1, WP_089374306.1, WP_089374307.1, WP_089375391.1, WP_089374280.1, WP_089375930.1, WP_089376033.1, WP_089374432.1, WP_089374653.1, WP_089374939.1, WP_089375343.1

Subsystem: Methionine Metabolism